Organism: Colletotrichum higginsianum IMI 349063. Proteins placed by automatic annotation (unreviewed entries).

Member: gamma-glutamyltransferase (EC 2.3.2.2); glutathione gamma-glutamate hydrolase (EC 3.4.19.13). Genes: CH63R_10055 (A0A1B7Y1P1)
  an N-terminal (5-L-glutamyl)-[peptide] + an alpha-amino acid = 5-L-glutamyl amino acid + an N-terminal L-alpha-aminoacyl-[peptide] [RHEA:23904]
  glutathione + H2O = L-cysteinylglycine + L-glutamate [RHEA:28807]
  an S-substituted glutathione + H2O = an S-substituted L-cysteinylglycine + L-glutamate [RHEA:59468]
Member: glutathione gamma-glutamate hydrolase (EC 3.4.19.13); gamma-glutamyltransferase (EC 2.3.2.2). Genes: CH63R_08245 (A0A1B7YCD6)
  glutathione + H2O = L-cysteinylglycine + L-glutamate [RHEA:28807]
  an N-terminal (5-L-glutamyl)-[peptide] + an alpha-amino acid = 5-L-glutamyl amino acid + an N-terminal L-alpha-aminoacyl-[peptide] [RHEA:23904]
  an S-substituted glutathione + H2O = an S-substituted L-cysteinylglycine + L-glutamate [RHEA:59468]

Pathway: glutathione metabolism (sulfur metabolism) in Colletotrichum higginsianum IMI 349063.
